A pathway in Sus scrofa.

Interactions:
- BEX3 -- TRAF1
- SQSTM1 -- NFKB1
- NFKB1 leads to TNFRSF10B
- NFKB1 leads to TRAF1
- NFKB1 leads to SOCS3
- NFKB1 -- BCL3
- NFKB1 -- HDAC1
- NFKB1 leads to PTK2
- SOCS3 leads to IL7R
- SOCS3 -- RNF7
- SOCS3 -- PTK2B
- IL7R leads to PTK2B
- PTK2B leads to PTK2
- PTK2B leads to VAV3
- PTK2B -- ERBB3
- PTK2 leads to HDAC1
- PTK2 -- AKT1
- PTK2 -- CASP7
- PTK2 leads to MAPK1
- HDAC1 -- SMAD7
- SMAD7 -- AXIN1
- AXIN1 -- PPP2GB
- PPP2GB leads to RPS6KB1
- PPP2GB leads to MAPK1
- MAPK1 leads to ETS1
- MAPK1 leads to RPS6KB1
- MAPK1 leads to JUND
- MAPK1 -- YBX3
- MAPK1 leads to CARD14
- MAPK1 leads to IER3
- ETS1 leads to TNF
- ETS1 -- JUND
- JUND leads to VIM
- JUND leads to GCLC
- JUND leads to NQO1
- VIM -- PKN1
- VIM -- SERBP1
- AKT1 leads to NFKB1
- AKT1 -- CDKN1B
- AKT1 -- ETS1
- AKT1 leads to RPS6KB1
- CASP7 leads to VIM
- ERBB3 leads to AKT1
- ERBB3 -- PTK2
- ERBB3 leads to VAV3
- ERBB3 leads to ABL1
- ABL1 -- PAK2
- ABL1 -- THBS1
- ABL1 -- APP
- PAK2 leads to MAPK1
- PAK2 leads to VIM
- APP -- APOE
- APP -- TNFRSF21
- RNF7 -- CUL1
- RNF7 -- CASP7
- CUL1 -- AXIN1
- CUL1 leads to CDKN1B
- BCL3 -- HDAC1
- ANXA5 -- HSPD1
- ANXA5 -- HDAC1
- HSPD1 -- CTNNA1
- HSPD1 -- HDAC1
- HELLS -- HDAC1
- CUL5 -- SOCS3
- CUL5 -- RNF7
- HSPB1 -- AKT1
- CDKN1A -- NFKB1
- CDKN1A -- CUL1
- CDKN1A -- AKT1
- RIPK2 -- AKT1
- NET1 leads to SOCS3
- NET1 leads to AKT1
- NRG1 leads to ERBB3
- NRG1 leads to MAPK1
- HSPA5 -- CASP7
- HSPA5 -- ICAM2 (ERN1)
- F2R leads to TNF
- BIRC5 leads to CASP7

Genes and proteins (53): TNFRSF10B, NET1, APOE, ERBB3, SERBP1, TNF, SQSTM1, CUL5, RIPK2, CUL1, CDKN1A, AKT1, HSPB1, CTNNA1, HSPD1, HELLS, ANXA5, HDAC1, NFKB1, BCL3, TRAF1, BEX3, RNF7, PTK2, ETS1, MAPK1, CDKN1B, RPS6KB1, AXIN1, SMAD7, VIM, PKN1, IER3, YBX3, CARD14, NQO1, GCLC, JUND, F2R, BIRC5, THBS1, TNFRSF21, APP, CASP7, NRG1, ABL1, PAK2, SOCS3, IL7R, PTK2B, VAV3, ERN1, HSPA5

Pathway name: Apoptosis-related network due to altered Notch3 in ovarian cancer
Organism: Sus scrofa. WikiPathways WP2864.
This pathway was inferred from Homo sapiens pathway WP2864.gpml (WP2864_r140956) with a 94.0% conversion rate.
Classified as: reproductive organ cancer; apoptotic cell death pathway; cancer pathway

Results of pathway analysis of apoptosis-related genes in OVCAR3 cells treated with Notch3 siRNA or control siRNA.

Proteins on this pathway have targeted assays available via the CPTAC Assay Portal.

References:
- Hu W et al. (2014) Notch3 pathway alterations in ovarian cancer. Cancer Res. PMID 24743243